Fatty acid beta-oxidation in Rhodobacter maris

Class: Lipid metabolism. Proteins placed by automatic annotation (unreviewed entries).

Member: 3-hydroxyacyl-CoA dehydrogenase (EC 1.1.1.35). Genes: SAMN05877831_10350 (A0A285S5H1)
  a (3S)-3-hydroxyacyl-CoA + NAD(+) = a 3-oxoacyl-CoA + NADH + H(+) [RHEA:22432]
Other members. Genes: SAMN05877831_10371 (A0A285S5A4)
